Regulon: Kalax.0127s0010 targets (part 6 of 6)
Species: Kalanchoe marnieriana
Database: PlantRegMap
Method: promoter scan with the factor's binding motif, no further support

Genes with the motif in their promoter, continued:
Kalax.0671s0013, Kalax.0274s0032, Kalax.0019s0139, Kalax.0283s0048, Kalax.0357s0024, Kalax.0188s0024, Kalax.0446s0023, Kalax.0198s0030, Kalax.1127s0008, Kalax.0108s0053, Kalax.0457s0045, Kalax.1493s0003, Kalax.0063s0141, Kalax.0055s0119, Kalax.0511s0013, Kalax.0101s0046, Kalax.0119s0056, Kalax.0203s0021, Kalax.0116s0021, Kalax.1625s0002, Kalax.0653s0021, Kalax.0946s0016, Kalax.0015s0122, Kalax.0039s0159, Kalax.0390s0003,
Kalax.0267s0030, Kalax.0185s0038, Kalax.0192s0022, Kalax.0608s0025, Kalax.0135s0018, Kalax.0580s0009, Kalax.0058s0054, Kalax.0035s0083, Kalax.0009s0129, Kalax.0022s0191, Kalax.0020s0119, Kalax.0730s0006, Kalax.0057s0138, Kalax.0308s0031, Kalax.0042s0046, Kalax.0360s0004, Kalax.0195s0049, Kalax.0070s0032, Kalax.0763s0013, Kalax.0050s0032, Kalax.0041s0024, Kalax.0109s0006, Kalax.0859s0005, Kalax.0856s0016, Kalax.0491s0022,
Kalax.0864s0007, Kalax.0707s0002, Kalax.0042s0085, Kalax.0077s0057, Kalax.0012s0115, Kalax.0556s0004, Kalax.0451s0021, Kalax.0224s0029, Kalax.0794s0009, Kalax.0005s0279, Kalax.0342s0007, Kalax.0354s0042, Kalax.0855s0007, Kalax.0151s0057, Kalax.1244s0002, Kalax.0003s0266, Kalax.0948s0004, Kalax.0473s0023, Kalax.0163s0017, Kalax.0258s0074, Kalax.0185s0030, Kalax.0007s0052, Kalax.1211s0004, Kalax.0047s0054, Kalax.1007s0001,
Kalax.0051s0047, Kalax.0011s0209, Kalax.0098s0058, Kalax.0013s0140, Kalax.0004s0075, Kalax.0373s0036, Kalax.0150s0040, Kalax.0299s0014, Kalax.0164s0080, Kalax.0388s0012, Kalax.0238s0070, Kalax.0483s0017, Kalax.0161s0019, Kalax.0060s0030, Kalax.0140s0021, Kalax.0477s0005, Kalax.0004s0053, Kalax.0004s0108, Kalax.0355s0015, Kalax.0503s0013, Kalax.0232s0008, Kalax.0015s0110, Kalax.0120s0038, Kalax.0348s0038, Kalax.0142s0033,
Kalax.0087s0024, Kalax.0179s0048, Kalax.0084s0094, Kalax.0658s0018, Kalax.0380s0026, Kalax.0050s0106, Kalax.0936s0002, Kalax.0297s0030, Kalax.0477s0013, Kalax.0300s0010, Kalax.0027s0005, Kalax.0003s0285, Kalax.0364s0004, Kalax.0072s0077, Kalax.0222s0037, Kalax.0019s0006, Kalax.0047s0024, Kalax.0034s0005, Kalax.0063s0124, Kalax.0021s0141, Kalax.0833s0014, Kalax.1362s0008, Kalax.1353s0001, Kalax.0016s0162, Kalax.0502s0003,
Kalax.0269s0043, Kalax.0137s0078, Kalax.0027s0147, Kalax.0018s0146, Kalax.0063s0054, Kalax.1006s0007, Kalax.0092s0048, Kalax.1161s0006, Kalax.0133s0032, Kalax.0040s0121, Kalax.0014s0103, Kalax.0229s0017, Kalax.0600s0011, Kalax.0046s0037, Kalax.0723s0008, Kalax.1387s0007, Kalax.0027s0093, Kalax.0162s0052, Kalax.0055s0034, Kalax.0195s0054, Kalax.0039s0104, Kalax.0327s0039, Kalax.0086s0091, Kalax.0025s0054, Kalax.0149s0012,
Kalax.0857s0005, Kalax.0780s0007, Kalax.0135s0083, Kalax.1337s0003, Kalax.0395s0018, Kalax.1127s0005, Kalax.0111s0043, Kalax.0167s0016, Kalax.0252s0012, Kalax.0695s0002, Kalax.0016s0033, Kalax.0904s0006, Kalax.0043s0004, Kalax.0056s0068, Kalax.0792s0002, Kalax.0132s0075, Kalax.0182s0090, Kalax.0016s0170, Kalax.0833s0016, Kalax.0146s0073, Kalax.0163s0033, Kalax.0193s0043, Kalax.0201s0046, Kalax.0760s0016, Kalax.1206s0004,
Kalax.0110s0085, Kalax.0844s0017, Kalax.0333s0021, Kalax.0296s0006, Kalax.0057s0011, Kalax.0001s0199, Kalax.0115s0030, Kalax.0449s0019, Kalax.1259s0002, Kalax.0156s0006, Kalax.0646s0016, Kalax.0003s0229, Kalax.1044s0001, Kalax.1401s0007, Kalax.1199s0004, Kalax.0080s0059, Kalax.0253s0044, Kalax.0337s0014, Kalax.0831s0014, Kalax.0007s0157, Kalax.0900s0001, Kalax.0374s0019, Kalax.0337s0008, Kalax.0675s0001, Kalax.0327s0041,
Kalax.0141s0065, Kalax.0037s0005, Kalax.0373s0031, Kalax.0579s0021, Kalax.0146s0084, Kalax.0123s0043, Kalax.0724s0005, Kalax.0325s0014, Kalax.0042s0153, Kalax.0024s0060, Kalax.0515s0005, Kalax.1180s0004, Kalax.0032s0154, Kalax.0131s0016, Kalax.0006s0194, Kalax.0241s0056, Kalax.0462s0030, Kalax.0004s0297, Kalax.0037s0096, Kalax.0017s0224, Kalax.0888s0002, Kalax.0156s0076, Kalax.1438s0002, Kalax.1921s0002, Kalax.0290s0023,
Kalax.0262s0020, Kalax.0862s0014, Kalax.1182s0009, Kalax.0275s0049, Kalax.0035s0117, Kalax.0045s0133, Kalax.1116s0003, Kalax.0207s0032, Kalax.0680s0002, Kalax.0179s0036, Kalax.0097s0035, Kalax.0037s0054, Kalax.0001s0120, Kalax.1080s0014, Kalax.1800s0002, Kalax.0403s0030, Kalax.0528s0022, Kalax.0258s0052, Kalax.0932s0003, Kalax.0574s0004, Kalax.0001s0082, Kalax.0145s0041, Kalax.1835s0002, Kalax.0292s0017, Kalax.0177s0041,
Kalax.0172s0062, Kalax.0208s0046, Kalax.0273s0021, Kalax.0010s0071, Kalax.0038s0184, Kalax.0002s0107, Kalax.0833s0013, Kalax.0165s0029, Kalax.0018s0092, Kalax.0603s0004, Kalax.0462s0034, Kalax.0023s0070, Kalax.0516s0022, Kalax.0811s0008, Kalax.0603s0017, Kalax.0006s0141, Kalax.0310s0042, Kalax.0420s0026, Kalax.0134s0046, Kalax.0866s0010, Kalax.0665s0017, Kalax.0280s0032, Kalax.0889s0013, Kalax.0205s0050, Kalax.0016s0208,
Kalax.0029s0031, Kalax.0256s0030, Kalax.0055s0090, Kalax.0065s0039, Kalax.0105s0048, Kalax.0172s0067, Kalax.0432s0003, Kalax.0241s0041, Kalax.0346s0031, Kalax.0329s0021, Kalax.0612s0013, Kalax.0158s0046, Kalax.1295s0001, Kalax.1779s0002, Kalax.0704s0017, Kalax.0738s0016, Kalax.0108s0071, Kalax.0007s0038, Kalax.0928s0020, Kalax.0216s0007, Kalax.0173s0049, Kalax.0273s0051, Kalax.0020s0208, Kalax.0427s0026, Kalax.0012s0202,
Kalax.0132s0089, Kalax.0192s0013, Kalax.0558s0027, Kalax.0695s0005, Kalax.1049s0005, Kalax.0283s0017, Kalax.0714s0004, Kalax.0386s0027, Kalax.0527s0018, Kalax.0154s0013, Kalax.0004s0174, Kalax.0500s0009, Kalax.0720s0007, Kalax.0233s0036, Kalax.0050s0103, Kalax.1042s0009, Kalax.0260s0008, Kalax.0329s0046, Kalax.0039s0095, Kalax.0390s0013, Kalax.0688s0015, Kalax.0160s0025, Kalax.0230s0014, Kalax.0190s0038, Kalax.1709s0001,
Kalax.0075s0045, Kalax.0453s0015, Kalax.1461s0002, Kalax.0038s0092, Kalax.0217s0002, Kalax.0758s0013, Kalax.0011s0113, Kalax.0127s0065, Kalax.0001s0108, Kalax.0334s0038, Kalax.0205s0022, Kalax.0266s0012, Kalax.0311s0036, Kalax.0177s0001, Kalax.0001s0045, Kalax.0073s0055, Kalax.0344s0008, Kalax.1319s0006, Kalax.0554s0029, Kalax.1014s0009, Kalax.0045s0063, Kalax.0041s0127, Kalax.0457s0041, Kalax.0001s0087, Kalax.0326s0011,
Kalax.0028s0140, Kalax.1024s0002, Kalax.0006s0154, Kalax.0093s0088, Kalax.0821s0009, Kalax.0067s0069, Kalax.0002s0024, Kalax.0084s0087, Kalax.0524s0003, Kalax.1387s0003, Kalax.0296s0016, Kalax.0164s0101, Kalax.0012s0080, Kalax.0233s0053, Kalax.0273s0007, Kalax.0071s0061, Kalax.1425s0001, Kalax.0178s0073, Kalax.0785s0026, Kalax.0179s0022, Kalax.0060s0057, Kalax.0352s0027, Kalax.0915s0002, Kalax.1007s0005, Kalax.0091s0101,
Kalax.0185s0056, Kalax.0047s0064, Kalax.0516s0021, Kalax.0386s0034, Kalax.0884s0013, Kalax.0096s0019, Kalax.0219s0040, Kalax.0873s0023, Kalax.0020s0151, Kalax.0392s0003, Kalax.0198s0013, Kalax.0017s0091, Kalax.0142s0050, Kalax.0026s0003, Kalax.0127s0007, Kalax.0172s0006, Kalax.0575s0015, Kalax.0450s0042, Kalax.0005s0127, Kalax.0015s0169, Kalax.0157s0012, Kalax.0515s0025, Kalax.0182s0014, Kalax.0102s0083, Kalax.0105s0022,
Kalax.0179s0052, Kalax.0496s0023, Kalax.0336s0006, Kalax.0451s0011, Kalax.0317s0006, Kalax.1169s0004, Kalax.0109s0108, Kalax.0321s0039, Kalax.0846s0012, Kalax.0077s0083, Kalax.0118s0016, Kalax.0098s0031, Kalax.0003s0288, Kalax.0091s0055, Kalax.0173s0013, Kalax.0640s0017, Kalax.0309s0030, Kalax.0040s0014, Kalax.0121s0042, Kalax.0971s0002, Kalax.1343s0006, Kalax.0026s0094, Kalax.0669s0016, Kalax.0105s0025, Kalax.0031s0091,
Kalax.0186s0031, Kalax.0115s0100, Kalax.0055s0138, Kalax.0399s0029, Kalax.0119s0022, Kalax.0849s0007, Kalax.0081s0070, Kalax.0032s0126, Kalax.0555s0022, Kalax.0434s0034, Kalax.0068s0011, Kalax.0790s0007, Kalax.0002s0011, Kalax.0996s0002, Kalax.0200s0027, Kalax.0300s0039, Kalax.0644s0019, Kalax.0102s0073, Kalax.0012s0190, Kalax.0152s0052, Kalax.0402s0021, Kalax.0356s0009, Kalax.0283s0058, Kalax.0039s0111, Kalax.1731s0002,
Kalax.0020s0120, Kalax.0016s0158, Kalax.0559s0028, Kalax.0563s0011, Kalax.0033s0076, Kalax.0434s0005, Kalax.0045s0148, Kalax.0009s0027, Kalax.0647s0014, Kalax.0032s0155, Kalax.0830s0007, Kalax.0693s0002, Kalax.0036s0062, Kalax.0012s0001, Kalax.1147s0006, Kalax.0055s0111, Kalax.0031s0129, Kalax.0363s0040, Kalax.0028s0023, Kalax.0001s0150, Kalax.0529s0029, Kalax.0090s0025, Kalax.0144s0012, Kalax.0952s0009, Kalax.0001s0240,
Kalax.0999s0005, Kalax.0319s0028, Kalax.0052s0129, Kalax.0338s0025, Kalax.0927s0004, Kalax.1232s0002, Kalax.0983s0004, Kalax.0078s0092, Kalax.0379s0003, Kalax.0501s0021, Kalax.0099s0080, Kalax.0205s0082, Kalax.0173s0053, Kalax.0226s0019, Kalax.0078s0067, Kalax.1499s0001, Kalax.0778s0012, Kalax.0208s0019, Kalax.0048s0035, Kalax.0117s0089, Kalax.0136s0020, Kalax.0417s0011, Kalax.0343s0023, Kalax.0186s0057, Kalax.0002s0241,
Kalax.0420s0020, Kalax.0544s0008, Kalax.0030s0148, Kalax.0034s0160, Kalax.0831s0009, Kalax.0136s0084, Kalax.0229s0054, Kalax.0678s0005, Kalax.0016s0045, Kalax.0075s0068, Kalax.0047s0069, Kalax.0592s0005, Kalax.1093s0003, Kalax.0565s0028, Kalax.0040s0066, Kalax.1325s0004, Kalax.0053s0141, Kalax.0429s0003, Kalax.0130s0079, Kalax.0533s0013, Kalax.0284s0016, Kalax.0073s0014, Kalax.0057s0045, Kalax.0729s0016, Kalax.0874s0012,
Kalax.0028s0138, Kalax.0086s0055, Kalax.0154s0035, Kalax.0045s0023, Kalax.0261s0021, Kalax.0005s0282, Kalax.0307s0026, Kalax.0186s0037, Kalax.0106s0013, Kalax.0179s0066, Kalax.0442s0033, Kalax.0489s0016, Kalax.0388s0030, Kalax.0941s0003, Kalax.0377s0058, Kalax.0429s0026, Kalax.1042s0007, Kalax.0840s0003, Kalax.0520s0001, Kalax.0362s0016, Kalax.0001s0151, Kalax.0978s0007, Kalax.0479s0003, Kalax.0066s0012, Kalax.0959s0012,
Kalax.0096s0018, Kalax.0550s0028, Kalax.0053s0087, Kalax.0032s0108, Kalax.0003s0227, Kalax.0677s0024, Kalax.0045s0112, Kalax.0001s0278, Kalax.0368s0031, Kalax.0515s0015, Kalax.0233s0022, Kalax.0804s0012, Kalax.0172s0049, Kalax.0024s0090, Kalax.0001s0100, Kalax.0001s0268, Kalax.0011s0028, Kalax.0329s0027, Kalax.0023s0123, Kalax.0053s0008, Kalax.0731s0007, Kalax.0124s0046, Kalax.0956s0003, Kalax.0561s0018, Kalax.0888s0004,
Kalax.0031s0018, Kalax.0133s0025, Kalax.0493s0058, Kalax.0096s0038, Kalax.0029s0087, Kalax.0152s0015, Kalax.0137s0074, Kalax.1186s0009, Kalax.0566s0020, Kalax.0122s0007, Kalax.0376s0019, Kalax.0147s0014, Kalax.0364s0025, Kalax.0372s0030, Kalax.0872s0012, Kalax.0345s0002, Kalax.0159s0037, Kalax.1639s0002, Kalax.1272s0005, Kalax.0044s0021, Kalax.0091s0072, Kalax.0117s0091, Kalax.0164s0062, Kalax.0653s0028, Kalax.0022s0009,
Kalax.0007s0225, Kalax.0252s0031, Kalax.0196s0018, Kalax.0857s0007, Kalax.0449s0013, Kalax.1382s0003, Kalax.0010s0023, Kalax.0931s0015, Kalax.1041s0016, Kalax.0036s0049, Kalax.0180s0012, Kalax.0497s0026, Kalax.0183s0056, Kalax.0146s0003, Kalax.0030s0139, Kalax.0008s0121, Kalax.0007s0019, Kalax.0069s0025, Kalax.0321s0031, Kalax.0579s0026, Kalax.0135s0069, Kalax.0028s0175, Kalax.1249s0002, Kalax.0408s0004, Kalax.0021s0068,
Kalax.0052s0018, Kalax.1330s0001, Kalax.0592s0020, Kalax.0052s0097, Kalax.0183s0048, Kalax.0473s0037, Kalax.0342s0035, Kalax.0057s0136, Kalax.0248s0036, Kalax.1288s0001, Kalax.0522s0039, Kalax.0661s0012, Kalax.0013s0077, Kalax.0004s0238, Kalax.0614s0018, Kalax.0300s0001, Kalax.0427s0027, Kalax.1090s0002, Kalax.1096s0004, Kalax.0776s0007, Kalax.0023s0129, Kalax.0067s0038, Kalax.1945s0001, Kalax.0061s0061, Kalax.0018s0018,
Kalax.1126s0006, Kalax.0311s0030, Kalax.1138s0005, Kalax.0144s0038, Kalax.1319s0005, Kalax.0447s0029, Kalax.0001s0189, Kalax.0049s0002, Kalax.0131s0015, Kalax.0407s0011, Kalax.0873s0011, Kalax.0197s0005, Kalax.0953s0011, Kalax.0048s0045, Kalax.0720s0022, Kalax.0214s0009, Kalax.0982s0006, Kalax.0138s0021, Kalax.0018s0093, Kalax.0065s0028, Kalax.0117s0080, Kalax.0956s0006, Kalax.0659s0004, Kalax.0091s0079, Kalax.0352s0046,
Kalax.0792s0004, Kalax.0156s0023, Kalax.0267s0050, Kalax.0061s0059, Kalax.0250s0035, Kalax.0352s0009, Kalax.0646s0019, Kalax.1588s0001, Kalax.1147s0010, Kalax.1151s0001, Kalax.1006s0001, Kalax.0549s0025, Kalax.0019s0036, Kalax.0204s0031, Kalax.0012s0043, Kalax.0258s0061, Kalax.0095s0020, Kalax.0275s0054, Kalax.0493s0027, Kalax.0031s0074, Kalax.0057s0036, Kalax.0478s0006, Kalax.0655s0003, Kalax.0807s0006, Kalax.0089s0030,
Kalax.0189s0019, Kalax.0364s0008, Kalax.0091s0044, Kalax.0097s0080, Kalax.0201s0058, Kalax.0952s0001, Kalax.0465s0013, Kalax.0138s0042, Kalax.0095s0055, Kalax.0004s0049, Kalax.0911s0009, Kalax.0128s0012, Kalax.1006s0006, Kalax.0022s0103, Kalax.0209s0025, Kalax.0033s0056, Kalax.0781s0008, Kalax.0034s0073, Kalax.0323s0032, Kalax.0709s0018, Kalax.0015s0001, Kalax.0255s0030, Kalax.0917s0012, Kalax.0113s0013, Kalax.0010s0093,
Kalax.1344s0003, Kalax.0027s0159, Kalax.0187s0045, Kalax.0169s0010, Kalax.0566s0025, Kalax.0265s0043, Kalax.0050s0005, Kalax.0132s0001, Kalax.0042s0023, Kalax.0177s0059, Kalax.0105s0055, Kalax.0330s0026, Kalax.0441s0042, Kalax.0234s0021, Kalax.0366s0028, Kalax.0324s0024, Kalax.0161s0007, Kalax.0707s0014, Kalax.1181s0005, Kalax.0099s0040, Kalax.0016s0225, Kalax.0255s0039, Kalax.0544s0044, Kalax.0078s0045, Kalax.0105s0021,
Kalax.0302s0032, Kalax.0670s0023, Kalax.0541s0028, Kalax.0260s0002, Kalax.0018s0163, Kalax.0661s0008, Kalax.0296s0036, Kalax.0596s0031, Kalax.0833s0020, Kalax.0039s0072, Kalax.0392s0021, Kalax.0008s0193, Kalax.0282s0022, Kalax.0087s0016, Kalax.0012s0113, Kalax.0014s0040, Kalax.0174s0013, Kalax.1356s0002, Kalax.0057s0124, Kalax.0152s0019, Kalax.0713s0010, Kalax.0114s0092, Kalax.0239s0044, Kalax.0578s0002, Kalax.0053s0128,
Kalax.0029s0138, Kalax.0013s0131, Kalax.0035s0086, Kalax.0328s0014, Kalax.0036s0032, Kalax.0078s0061, Kalax.0334s0001, Kalax.0444s0033, Kalax.0046s0060, Kalax.0225s0033, Kalax.1221s0005, Kalax.0294s0012, Kalax.0677s0002, Kalax.0683s0006, Kalax.0044s0151, Kalax.1023s0009, Kalax.0690s0012, Kalax.0089s0029, Kalax.0362s0033, Kalax.0504s0009, Kalax.0013s0184, Kalax.0355s0002, Kalax.0711s0010, Kalax.1345s0006, Kalax.0112s0056,
Kalax.0002s0284, Kalax.1130s0003, Kalax.0531s0007, Kalax.1138s0001, Kalax.0364s0006, Kalax.0782s0009, Kalax.0058s0106, Kalax.0394s0040, Kalax.0006s0220, Kalax.0637s0018, Kalax.1149s0003, Kalax.0174s0017, Kalax.0099s0035, Kalax.1322s0007, Kalax.0018s0072, Kalax.0275s0008, Kalax.0206s0015, Kalax.0302s0039, Kalax.1191s0009, Kalax.0232s0013, Kalax.1063s0009, Kalax.0026s0043, Kalax.0128s0064, Kalax.0054s0030, Kalax.0160s0014,
Kalax.0049s0031, Kalax.0366s0003, Kalax.0013s0135, Kalax.0187s0069, Kalax.1377s0001, Kalax.0105s0054, Kalax.0145s0007, Kalax.0858s0017, Kalax.0093s0058, Kalax.0169s0026, Kalax.0445s0050, Kalax.0069s0087, Kalax.0099s0078, Kalax.1472s0008, Kalax.0162s0030, Kalax.0037s0155, Kalax.0013s0059, Kalax.0054s0082, Kalax.0337s0028, Kalax.1536s0004, Kalax.0281s0008, Kalax.0243s0045, Kalax.0466s0009, Kalax.1208s0001, Kalax.0038s0110,
Kalax.0376s0017, Kalax.0019s0058, Kalax.1268s0001, Kalax.0053s0052, Kalax.0657s0007, Kalax.0028s0155, Kalax.0462s0037, Kalax.0018s0060, Kalax.0038s0135, Kalax.0093s0061, Kalax.1305s0006, Kalax.1101s0001, Kalax.0205s0053, Kalax.0089s0011, Kalax.0508s0013, Kalax.0870s0006, Kalax.0055s0099, Kalax.0807s0001, Kalax.0130s0071, Kalax.0292s0007, Kalax.0284s0020, Kalax.0043s0020, Kalax.0013s0152, Kalax.0241s0003, Kalax.0362s0017,
Kalax.0818s0012, Kalax.0022s0141, Kalax.0755s0014, Kalax.0618s0009, Kalax.0321s0033, Kalax.0360s0020, Kalax.0631s0022, Kalax.0695s0008, Kalax.0481s0030, Kalax.0032s0048, Kalax.0061s0006, Kalax.0096s0089, Kalax.0015s0185, Kalax.1399s0007, Kalax.0238s0033, Kalax.0327s0007, Kalax.0058s0112, Kalax.0377s0051, Kalax.0012s0110, Kalax.0039s0078, Kalax.0018s0183, Kalax.1202s0001, Kalax.0370s0037, Kalax.0344s0009, Kalax.0162s0011,
Kalax.0084s0008, Kalax.0550s0002, Kalax.0016s0156, Kalax.0660s0018, Kalax.0375s0038, Kalax.0008s0151, Kalax.0051s0036, Kalax.0875s0007, Kalax.0119s0025, Kalax.0284s0045, Kalax.0544s0037, Kalax.0046s0017, Kalax.0067s0102, Kalax.0065s0087, Kalax.0236s0029, Kalax.0016s0127, Kalax.1082s0005, Kalax.0319s0048, Kalax.0002s0315, Kalax.0034s0110, Kalax.0039s0030, Kalax.0527s0007, Kalax.0204s0033, Kalax.0165s0022, Kalax.0150s0047,
Kalax.0064s0002, Kalax.0179s0041, Kalax.0123s0002, Kalax.0105s0081, Kalax.0058s0029, Kalax.1235s0006, Kalax.0133s0069, Kalax.0782s0001, Kalax.0145s0029, Kalax.0013s0076, Kalax.0148s0042, Kalax.0092s0034, Kalax.0745s0007, Kalax.0011s0030, Kalax.0022s0129, Kalax.0224s0004, Kalax.0023s0121, Kalax.1528s0004, Kalax.0009s0283, Kalax.0031s0027, Kalax.0092s0076, Kalax.0862s0002, Kalax.0189s0042, Kalax.0490s0020, Kalax.0285s0020,
Kalax.1006s0011, Kalax.0763s0003, Kalax.0619s0003, Kalax.0029s0032, Kalax.1178s0003, Kalax.0436s0010, Kalax.1734s0002, Kalax.0345s0038, Kalax.0041s0140, Kalax.0690s0001, Kalax.0122s0004, Kalax.0722s0004, Kalax.0785s0032, Kalax.0186s0028, Kalax.0378s0008, Kalax.0133s0002, Kalax.0258s0023, Kalax.0026s0039, Kalax.0202s0028, Kalax.0515s0006, Kalax.0557s0013, Kalax.0261s0023, Kalax.0108s0073, Kalax.0249s0031, Kalax.1015s0004,
Kalax.0001s0139, Kalax.0105s0050, Kalax.1779s0001, Kalax.0782s0002, Kalax.0277s0035, Kalax.0080s0016, Kalax.0201s0032, Kalax.0018s0141, Kalax.0341s0033, Kalax.1699s0002, Kalax.0735s0009, Kalax.0002s0149, Kalax.0489s0005, Kalax.0064s0057, Kalax.0055s0022, Kalax.1162s0001, Kalax.0011s0057, Kalax.0202s0005, Kalax.0564s0001, Kalax.0011s0062, Kalax.0122s0046, Kalax.0385s0031, Kalax.0787s0007, Kalax.0162s0025, Kalax.0183s0029,
Kalax.0716s0006, Kalax.0446s0002, Kalax.0238s0068, Kalax.1210s0004, Kalax.0056s0077, Kalax.0499s0005, Kalax.1461s0004, Kalax.0128s0062, Kalax.0154s0061, Kalax.0099s0082, Kalax.0082s0088, Kalax.0179s0049, Kalax.0055s0018, Kalax.0085s0004, Kalax.0047s0045, Kalax.0410s0030, Kalax.0060s0011, Kalax.0087s0082, Kalax.1321s0005, Kalax.0038s0120, Kalax.0092s0002, Kalax.0619s0016, Kalax.0020s0093, Kalax.0591s0013, Kalax.0225s0058,
Kalax.0693s0012, Kalax.0558s0015, Kalax.0295s0014, Kalax.0054s0045, Kalax.0471s0025, Kalax.0559s0003, Kalax.0421s0013, Kalax.0273s0056, Kalax.1715s0004, Kalax.0013s0111, Kalax.0199s0009, Kalax.0996s0007, Kalax.0027s0055, Kalax.0943s0018, Kalax.0204s0081, Kalax.0166s0068, Kalax.0568s0015, Kalax.1616s0001, Kalax.2221s0001, Kalax.0371s0055, Kalax.0020s0012, Kalax.0946s0010, Kalax.0413s0014, Kalax.0158s0004, Kalax.0063s0116,
Kalax.1202s0005, Kalax.0238s0058, Kalax.1224s0003, Kalax.0005s0186, Kalax.0108s0032, Kalax.0119s0020, Kalax.0377s0016, Kalax.0270s0018, Kalax.1451s0004, Kalax.0211s0036, Kalax.0187s0013, Kalax.0846s0013, Kalax.0001s0149, Kalax.0342s0008, Kalax.0022s0169, Kalax.0209s0047, Kalax.0160s0040, Kalax.0421s0048, Kalax.1051s0004, Kalax.0735s0004, Kalax.2062s0001, Kalax.0277s0014, Kalax.0005s0091, Kalax.0007s0087, Kalax.1297s0003,
Kalax.0160s0055, Kalax.0037s0069, Kalax.0550s0016, Kalax.0507s0020, Kalax.0773s0016, Kalax.0236s0023, Kalax.0054s0054, Kalax.0845s0005, Kalax.0298s0054, Kalax.1612s0001, Kalax.0302s0040, Kalax.0498s0009, Kalax.0159s0061, Kalax.0112s0001, Kalax.0002s0019, Kalax.0605s0009, Kalax.1064s0008, Kalax.0479s0023, Kalax.0832s0007, Kalax.0151s0052, Kalax.0005s0280, Kalax.0490s0017, Kalax.0221s0024, Kalax.0012s0214, Kalax.0089s0086,
Kalax.0812s0009, Kalax.0407s0004, Kalax.0114s0039, Kalax.0131s0012, Kalax.1454s0006, Kalax.0055s0064, Kalax.0710s0004, Kalax.0034s0086, Kalax.0758s0007, Kalax.0524s0015, Kalax.0088s0020, Kalax.0463s0029, Kalax.0693s0020, Kalax.0985s0010, Kalax.0008s0185, Kalax.0059s0015, Kalax.0628s0002, Kalax.0391s0015, Kalax.0351s0022, Kalax.0284s0022, Kalax.0043s0132, Kalax.0081s0091, Kalax.0198s0010, Kalax.1243s0001, Kalax.0511s0016,
Kalax.1072s0008, Kalax.0864s0001, Kalax.0562s0007, Kalax.0409s0001, Kalax.0006s0134, Kalax.0191s0039, Kalax.0159s0062, Kalax.0480s0018, Kalax.0661s0009, Kalax.0016s0183, Kalax.0451s0042, Kalax.0020s0074, Kalax.0487s0036, Kalax.0229s0009, Kalax.0296s0046, Kalax.0039s0148, Kalax.0153s0034, Kalax.0644s0017, Kalax.0840s0008, Kalax.0314s0032, Kalax.0647s0006, Kalax.0258s0065, Kalax.0756s0006, Kalax.0123s0012, Kalax.0017s0006,
Kalax.0492s0025, Kalax.0536s0033, Kalax.0068s0081, Kalax.0044s0055, Kalax.0026s0150, Kalax.1210s0006, Kalax.0027s0154, Kalax.0526s0026, Kalax.0574s0028, Kalax.0085s0018, Kalax.0388s0017, Kalax.0230s0047, Kalax.0067s0106, Kalax.0248s0023, Kalax.0016s0052, Kalax.0082s0010, Kalax.0189s0045, Kalax.0610s0016, Kalax.0232s0058, Kalax.0846s0008, Kalax.0176s0032, Kalax.0009s0269, Kalax.0402s0013, Kalax.0027s0095, Kalax.0333s0035,
Kalax.1352s0001, Kalax.0494s0008, Kalax.0828s0017, Kalax.0203s0018, Kalax.0023s0122, Kalax.0610s0008, Kalax.1649s0003, Kalax.0241s0002, Kalax.1033s0003, Kalax.0303s0030, Kalax.0566s0027, Kalax.0287s0043, Kalax.0605s0015, Kalax.0211s0004, Kalax.0021s0119, Kalax.0018s0091, Kalax.0073s0016, Kalax.0441s0001, Kalax.1030s0011, Kalax.0118s0059, Kalax.0017s0014, Kalax.0545s0026, Kalax.0002s0317, Kalax.0158s0017, Kalax.0043s0003,
Kalax.0218s0015, Kalax.0006s0029, Kalax.0454s0023, Kalax.0592s0021, Kalax.0518s0010, Kalax.0522s0012, Kalax.0103s0072, Kalax.0579s0022, Kalax.0458s0024, Kalax.0611s0020, Kalax.0614s0014, Kalax.0706s0020, Kalax.0218s0077, Kalax.0022s0005, Kalax.1101s0011, Kalax.0047s0066, Kalax.0027s0108, Kalax.0298s0038, Kalax.0008s0158, Kalax.0210s0075, Kalax.0071s0076, Kalax.0004s0243, Kalax.0159s0038, Kalax.0524s0009, Kalax.0407s0010,
Kalax.0910s0007, Kalax.0073s0060, Kalax.0443s0020, Kalax.1273s0005, Kalax.0005s0197, Kalax.0445s0039, Kalax.0341s0052, Kalax.0516s0032, Kalax.0177s0036, Kalax.0095s0052, Kalax.0720s0012, Kalax.0178s0020, Kalax.0407s0018, Kalax.0060s0060, Kalax.0675s0022, Kalax.0327s0009, Kalax.0002s0259, Kalax.0022s0184, Kalax.0025s0020, Kalax.0089s0043, Kalax.0279s0045, Kalax.0021s0109, Kalax.0097s0081, Kalax.0127s0040, Kalax.0598s0018,
Kalax.0893s0013, Kalax.1154s0005, Kalax.0014s0172, Kalax.0209s0011, Kalax.0009s0076, Kalax.0470s0013, Kalax.0161s0053, Kalax.0011s0130, Kalax.0027s0140, Kalax.0299s0028, Kalax.0024s0053, Kalax.0157s0017, Kalax.0162s0105, Kalax.0318s0030, Kalax.0358s0034, Kalax.1211s0012, Kalax.0043s0093, Kalax.0451s0014, Kalax.0189s0049, Kalax.0197s0052, Kalax.0984s0002, Kalax.0369s0012, Kalax.0345s0028, Kalax.0478s0032, Kalax.0051s0107,
Kalax.0003s0124, Kalax.0419s0009, Kalax.0449s0027, Kalax.1187s0001, Kalax.0882s0004, Kalax.0179s0075, Kalax.0849s0006, Kalax.0114s0036, Kalax.0043s0063, Kalax.0327s0053, Kalax.0150s0063, Kalax.0001s0184, Kalax.0440s0021, Kalax.0011s0181, Kalax.0265s0004, Kalax.0421s0054, Kalax.0046s0104, Kalax.0061s0151, Kalax.0029s0106, Kalax.0457s0034, Kalax.0066s0036, Kalax.0363s0031, Kalax.0411s0035, Kalax.1434s0002, Kalax.0004s0095,
Kalax.0946s0015, Kalax.1428s0003, Kalax.0795s0006, Kalax.0049s0141, Kalax.0130s0019, Kalax.0183s0049, Kalax.0241s0044, Kalax.0327s0035, Kalax.0005s0128, Kalax.0014s0129, Kalax.0707s0009, Kalax.0905s0018, Kalax.0012s0246, Kalax.0007s0101, Kalax.0629s0002, Kalax.0027s0146, Kalax.0036s0141, Kalax.0453s0034, Kalax.0061s0125, Kalax.0072s0083, Kalax.0809s0004, Kalax.0321s0003, Kalax.0107s0026, Kalax.0166s0030, Kalax.0011s0117,
Kalax.0277s0030, Kalax.0096s0043, Kalax.0035s0079, Kalax.0035s0042, Kalax.0008s0162, Kalax.0150s0002, Kalax.0095s0063, Kalax.0027s0096, Kalax.1027s0007, Kalax.0102s0063, Kalax.1113s0003, Kalax.0064s0054, Kalax.0113s0011, Kalax.0340s0034, Kalax.0881s0012, Kalax.0421s0042, Kalax.0579s0008, Kalax.1012s0005, Kalax.0308s0006, Kalax.0066s0083, Kalax.0435s0008, Kalax.0091s0013, Kalax.0894s0007, Kalax.0209s0048, Kalax.0233s0045,
Kalax.0025s0025, Kalax.1433s0005, Kalax.0552s0003, Kalax.0027s0126, Kalax.1222s0006, Kalax.0608s0004, Kalax.0002s0227, Kalax.1116s0011, Kalax.0432s0020, Kalax.0955s0018, Kalax.0863s0007, Kalax.0172s0040, Kalax.0247s0012, Kalax.0032s0059, Kalax.0566s0032, Kalax.0178s0092, Kalax.0005s0012, Kalax.0010s0105, Kalax.0767s0016, Kalax.0405s0011, Kalax.0279s0015, Kalax.0107s0060, Kalax.0636s0029, Kalax.0391s0034, Kalax.0125s0031,
Kalax.0410s0022, Kalax.0008s0183, Kalax.0735s0018, Kalax.0372s0002, Kalax.0889s0017, Kalax.0696s0009, Kalax.0278s0044, Kalax.1103s0008, Kalax.0566s0004, Kalax.0833s0017, Kalax.0613s0002, Kalax.0205s0018, Kalax.0660s0035, Kalax.0495s0023, Kalax.0566s0012, Kalax.0014s0139, Kalax.1064s0005, Kalax.1191s0003, Kalax.0027s0094, Kalax.0824s0003, Kalax.0067s0109, Kalax.0205s0009, Kalax.0161s0018, Kalax.0023s0018, Kalax.0036s0096,
Kalax.0342s0010, Kalax.0471s0023, Kalax.1274s0005, Kalax.0225s0044, Kalax.0120s0067, Kalax.0019s0144, Kalax.0100s0044, Kalax.0497s0033, Kalax.0017s0039, Kalax.0018s0061, Kalax.0586s0022, Kalax.0040s0047, Kalax.0991s0005, Kalax.0128s0028, Kalax.0426s0014, Kalax.0964s0006, Kalax.0105s0002, Kalax.0058s0066, Kalax.0030s0025, Kalax.0030s0014, Kalax.0177s0068, Kalax.0004s0216, Kalax.0116s0004, Kalax.0185s0007, Kalax.0169s0052,
Kalax.0030s0121, Kalax.0196s0004, Kalax.0005s0118, Kalax.0015s0007, Kalax.1507s0005, Kalax.0258s0073, Kalax.0067s0023, Kalax.0545s0033, Kalax.0097s0104, Kalax.0042s0106, Kalax.0285s0023, Kalax.0613s0020, Kalax.0879s0011, Kalax.0001s0133, Kalax.0007s0119, Kalax.0035s0091, Kalax.0593s0012, Kalax.0012s0003, Kalax.0429s0031, Kalax.0497s0008, Kalax.0013s0174, Kalax.0009s0005, Kalax.0036s0146, Kalax.0216s0035, Kalax.0518s0014,
Kalax.0041s0142, Kalax.0745s0008, Kalax.0037s0117, Kalax.1170s0001, Kalax.0301s0017, Kalax.0110s0033, Kalax.1142s0009, Kalax.0003s0241, Kalax.0004s0191, Kalax.0531s0025, Kalax.0054s0070, Kalax.0063s0037, Kalax.0168s0023, Kalax.0222s0038, Kalax.0017s0185, Kalax.0066s0072, Kalax.0009s0192, Kalax.0513s0018, Kalax.0010s0155, Kalax.0476s0001, Kalax.1083s0004, Kalax.0258s0054, Kalax.0311s0025, Kalax.0688s0003, Kalax.0034s0021,
Kalax.0494s0009, Kalax.0104s0034, Kalax.1920s0001, Kalax.0085s0035, Kalax.0294s0034, Kalax.0292s0052, Kalax.0173s0054, Kalax.0005s0043, Kalax.0856s0012, Kalax.0130s0032, Kalax.0336s0026, Kalax.0467s0021, Kalax.0292s0016, Kalax.0329s0012, Kalax.0135s0021, Kalax.0679s0017, Kalax.0114s0085, Kalax.0070s0011, Kalax.0033s0154, Kalax.0116s0048, Kalax.0439s0024, Kalax.0158s0065, Kalax.0528s0008, Kalax.1155s0008, Kalax.0591s0006,
Kalax.0019s0154, Kalax.0491s0002, Kalax.0007s0163, Kalax.0331s0012, Kalax.0082s0016, Kalax.0582s0005, Kalax.0421s0044, Kalax.0016s0221, Kalax.0588s0020, Kalax.0283s0008, Kalax.0738s0006, Kalax.0258s0079, Kalax.0004s0264, Kalax.0146s0078, Kalax.0016s0099, Kalax.0294s0014, Kalax.0588s0019, Kalax.2634s0001, Kalax.0312s0032, Kalax.0020s0047, Kalax.0032s0067, Kalax.0164s0060, Kalax.0152s0009, Kalax.0310s0064, Kalax.0381s0017,
Kalax.0152s0091, Kalax.0302s0033, Kalax.0364s0033, Kalax.0197s0008, Kalax.0053s0033, Kalax.1236s0006, Kalax.0179s0040, Kalax.0036s0126, Kalax.0007s0007, Kalax.0677s0018, Kalax.0362s0002, Kalax.0049s0086, Kalax.0031s0071, Kalax.0027s0142, Kalax.0010s0274, Kalax.1153s0013, Kalax.0117s0106, Kalax.0423s0008, Kalax.0248s0037, Kalax.0093s0053, Kalax.0186s0045, Kalax.0604s0012, Kalax.0082s0061, Kalax.0003s0153, Kalax.0043s0017,
Kalax.0360s0039, Kalax.0047s0107, Kalax.0006s0010, Kalax.0170s0069, Kalax.0835s0011, Kalax.0704s0018, Kalax.0634s0006, Kalax.0745s0002, Kalax.1093s0004, Kalax.0034s0048, Kalax.0195s0072, Kalax.0028s0019, Kalax.0810s0016, Kalax.0258s0021, Kalax.0023s0027, Kalax.0197s0025, Kalax.0059s0010, Kalax.0180s0055, Kalax.0850s0007, Kalax.0658s0020, Kalax.0797s0010, Kalax.0053s0061, Kalax.0290s0008, Kalax.0654s0027, Kalax.0205s0066,
Kalax.0126s0032, Kalax.0059s0071, Kalax.0958s0005, Kalax.0039s0091, Kalax.0013s0132, Kalax.0311s0026, Kalax.0950s0008, Kalax.3030s0001, Kalax.0014s0041, Kalax.1194s0002, Kalax.0765s0016, Kalax.0192s0027, Kalax.0013s0083, Kalax.0099s0065, Kalax.0858s0005, Kalax.0563s0006, Kalax.0025s0146, Kalax.0353s0032, Kalax.0111s0037, Kalax.0986s0004, Kalax.0018s0101, Kalax.0092s0097, Kalax.0350s0023, Kalax.0419s0004, Kalax.0207s0020,
Kalax.0866s0001, Kalax.0810s0010
